Selenocysteinyl-tRNA(Sec) biosynthesis in Halobacillus halophilus DSM 2266

Class: Aminoacyl-tRNA biosynthesis. Proteins placed by automatic annotation (unreviewed entries).

Sub-pathway: L-seryl-tRNA(Sec) from L-serine and tRNA(Sec)
Step 1 of 1: serine--tRNA ligase (EC 6.1.1.11). Genes: serS (HBHAL_1015, I0JGY4)
  tRNA(Sec) + L-serine + ATP = L-seryl-tRNA(Sec) + AMP + diphosphate + H(+) [RHEA:42580]
  tRNA(Ser) + L-serine + ATP = L-seryl-tRNA(Ser) + AMP + diphosphate + H(+) [RHEA:12292]
